L-threonine biosynthesis in Hyphomonas pacifica

Class: Amino-acid biosynthesis. Proteins placed by automatic annotation (unreviewed entries).

Sub-pathway: L-threonine from L-aspartate
Step 1 of 5: aspartate kinase (EC 2.7.2.4). Genes: HY3_09130 (A0A062U8G5)
  L-aspartate + ATP = 4-phospho-L-aspartate + ADP [RHEA:23776]
Step 2 of 5: aspartate-semialdehyde dehydrogenase (EC 1.2.1.11). Genes: asd (HY3_06820, A0A062TXY2)
  L-aspartate 4-semialdehyde + phosphate + NADP(+) = 4-phospho-L-aspartate + NADPH + H(+) [RHEA:24284]
Step 4 of 5: homoserine kinase (EC 2.7.1.39). Genes: thrB (HY3_02770, A0A062TVV0)
  L-homoserine + ATP = O-phospho-L-homoserine + ADP + H(+) [RHEA:13985]
Step 5 of 5: threonine synthase (EC 4.2.3.1). Genes: HY3_10695 (A0A062U0N5)
  O-phospho-L-homoserine + H2O = L-threonine + phosphate [RHEA:10840]

Not placed at a step:
Other members. Genes: HY3_05840 (A0A8B2PH59)
